Thiamine diphosphate biosynthesis in Staphylococcus argenteus

Class: Cofactor biosynthesis. Proteins placed by automatic annotation (unreviewed entries).

Sub-pathway: 4-methyl-5-(2-phosphoethyl)-thiazole from 5-(2-hydroxyethyl)-4-methylthiazole
Step 1 of 1: hydroxyethylthiazole kinase (EC 2.7.1.50). Genes: thiM (BN1326_110032, A0A7U7PWA3)
  5-(2-hydroxyethyl)-4-methylthiazole + ATP = 4-methyl-5-(2-phosphooxyethyl)-thiazole + ADP + H(+) [RHEA:24212]

Sub-pathway: thiamine phosphate from 4-amino-2-methyl-5-diphosphomethylpyrimidine and 4-methyl-5-(2-phosphoethyl)-thiazole
Step 1 of 1: thiamine phosphate synthase (EC 2.5.1.3). Genes: thiE (BN1326_110031, A0A7U7JQQ9)
  2-(2-carboxy-4-methylthiazol-5-yl)ethyl phosphate + 4-amino-2-methyl-5-(diphosphooxymethyl)pyrimidine + 2 H(+) = thiamine phosphate + CO2 + diphosphate [RHEA:47848]
  2-[(2R,5Z)-2-carboxy-4-methylthiazol-5(2H)-ylidene]ethyl phosphate + 4-amino-2-methyl-5-(diphosphooxymethyl)pyrimidine + 2 H(+) = thiamine phosphate + CO2 + diphosphate [RHEA:47844]
  4-methyl-5-(2-phosphooxyethyl)-thiazole + 4-amino-2-methyl-5-(diphosphooxymethyl)pyrimidine + H(+) = thiamine phosphate + diphosphate [RHEA:22328]

Not placed at a step:
Member: tRNA uracil 4-sulfurtransferase (EC 2.8.1.4). Genes: trmI (BN1326_80247, A0A7U7PYN4)
  [ThiI sulfur-carrier protein]-S-sulfanyl-L-cysteine + a uridine in tRNA + 2 reduced [2Fe-2S]-[ferredoxin] + ATP + H(+) = [ThiI sulfur-carrier protein]-L-cysteine + a 4-thiouridine in tRNA + 2 oxidized [2Fe-2S]-[ferredoxin] + AMP + diphosphate [RHEA:24176]
  [ThiS sulfur-carrier protein]-C-terminal Gly-Gly-AMP + S-sulfanyl-L-cysteinyl-[cysteine desulfurase] + AH2 = [ThiS sulfur-carrier protein]-C-terminal-Gly-aminoethanethioate + L-cysteinyl-[cysteine desulfurase] + A + AMP + 2 H(+) [RHEA:43340]
Member: aminopyrimidine aminohydrolase (EC 3.5.99.2). Genes: tenA (BN1326_110034, A0A7U7PWF3)
  4-amino-5-aminomethyl-2-methylpyrimidine + H2O = 4-amino-5-hydroxymethyl-2-methylpyrimidine + NH4(+) [RHEA:31799]
  thiamine + H2O = 5-(2-hydroxyethyl)-4-methylthiazole + 4-amino-5-hydroxymethyl-2-methylpyrimidine + H(+) [RHEA:17509]
